# Chromatin organisation > post-translational histone modification > histone lysine methylation > COMPASS histone trimethylation complex > component ASH2

Organism: Tarenaya hassleriana
Source: MapMan bin assignment (PLAZA 5.0)

Genes assigned to this bin (1):
- THA.LOC104817914

Identifier: 12.3.3.1.1
Parent bin: Chromatin organisation > post-translational histone modification > histone lysine methylation > COMPASS histone trimethylation complex
